Pyruvate oxidation in Candidatus Nitronauta litoralis

Genome GCA_015698285.1 (Other_Bacteria); 6 of 10 orthologous groups present.

- AceF, Pyruvate/2-oxoglutarate dehydrogenase complex, dihydrolipoamide acyltransferase (E2) component (COG0508; EC 2.3.1.12): G3M70_16000 (QPJ63297.1, 92 aa)
  N(6)-[(R)-dihydrolipoyl]-L-lysyl-[protein] + acetyl-CoA = N(6)-[(R)-S(8)-acetyldihydrolipoyl]-L-lysyl-[protein] + CoA
- PorA, Pyruvate:ferredoxin oxidoreductase or related 2-oxoacid:ferredoxin oxidoreductase, alpha subunit (COG0674; EC 1.2.7.1): G3M70_06755 (QPJ61599.1, 412 aa), G3M70_07775 (QPJ61785.1, 415 aa), G3M70_13170 (QPJ62775.1, 406 aa)
  2 oxidized [2Fe-2S]-[ferredoxin] + pyruvate + CoA = 2 reduced [2Fe-2S]-[ferredoxin] + acetyl-CoA + CO2 + H(+)
- PorB, Pyruvate:ferredoxin oxidoreductase or related 2-oxoacid:ferredoxin oxidoreductase, beta subunit (COG1013; EC 1.2.7.1): G3M70_06750 (QPJ63736.1, 307 aa), G3M70_07780 (QPJ61786.1, 298 aa), G3M70_13165 (QPJ62774.1, 289 aa)
  2 oxidized [2Fe-2S]-[ferredoxin] + pyruvate + CoA = 2 reduced [2Fe-2S]-[ferredoxin] + acetyl-CoA + CO2 + H(+)
- PorG, Pyruvate:ferredoxin oxidoreductase or related 2-oxoacid:ferredoxin oxidoreductase, gamma subunit (COG1014; EC 1.2.7.1): G3M70_06760 (QPJ61600.1, 301 aa), G3M70_07785 (QPJ63746.1, 227 aa), G3M70_13160 (QPJ62773.1, 237 aa)
  2 oxidized [2Fe-2S]-[ferredoxin] + pyruvate + CoA = 2 reduced [2Fe-2S]-[ferredoxin] + acetyl-CoA + CO2 + H(+)
- PorD, Pyruvate:ferredoxin oxidoreductase or related 2-oxoacid:ferredoxin oxidoreductase, delta subunit (COG1144; EC 1.2.7.1): G3M70_06760 (QPJ61600.1, 301 aa), G3M70_07790 (QPJ61787.1, 93 aa), G3M70_13155 (QPJ62772.1, 87 aa)
  2 oxidized [2Fe-2S]-[ferredoxin] + pyruvate + CoA = 2 reduced [2Fe-2S]-[ferredoxin] + acetyl-CoA + CO2 + H(+)
- PDC1, TPP-dependent 2-oxoacid decarboxylase, includes indolepyruvate decarboxylase (COG3961; EC 4.1.1.1): G3M70_06860 (QPJ61620.1, 556 aa)
  a 2-oxocarboxylate + H(+) = an aldehyde + CO2
Not found in this genome: AcoB (COG0022), AcoA (COG1071), PflD (COG1882), AceE (COG2609)
